Pathway: Riboflavin metabolism - Varanus komodoensis (Komodo dragon)
KEGG pathway vko00740
Organism: Varanus komodoensis (Komodo dragon) (Eukaryotes > Animals > Reptiles > Squamata)
Projected from a reference pathway through KEGG orthologs, so not all of it need apply to this organism.
Class: Metabolism > Metabolism of cofactors and vitamins

Reactions:
* Riboflavin => FMN. ATP + Riboflavin <=> ADP + FMN (R00549, EC 2.7.1.26). Catalysed by riboflavin kinase: RFK (123031541).
* FMN => FAD. ATP + FMN <=> Diphosphate + FAD (R00161, EC 2.7.7.2). Catalysed by FAD synthetase: FLAD1 (123032673).
* FMN => Riboflavin. FMN + H2O <=> Riboflavin + Orthophosphate (R00548, EC 3.1.3.2). Catalysed by tartrate-resistant acid phosphatase type 5: ACP5 (123030065); low molecular weight phosphotyrosine protein phosphatase: ACP1 (123017466); lysosomal acid phosphatase: ACP2 (123026300).
* Riboflavin => Reduced riboflavin. Reduced riboflavin + NADP+ <=> Riboflavin + NADPH + H+ (R05707, EC 1.5.1.30). Catalysed by biliverdin reductase / flavin reductase: BLVRB (123021032).
* FAD => FMN. FAD + H2O <=> AMP + FMN (R00160, EC 3.6.1.9). Catalysed by ectonucleotide pyrophosphatase/phosphodiesterase family member 1/3: 123020568, 123020578.
* FAD => FADH2. FAD + NADPH + H+ <=> FADH2 + NADP+ (R09520, EC 1.5.1.30). Catalysed by biliverdin reductase / flavin reductase: BLVRB.
